Organism: Myroides odoratus. Proteins placed by automatic annotation (unreviewed entries).

Sub-pathway: heme O from protoheme
Step 1 of 1: heme o synthase (EC 2.5.1.141). Genes: ctaB1 (NCTC11179_03340, A0A378RTM8)
  heme b + (2E,6E)-farnesyl diphosphate + H2O = Fe(II)-heme o + diphosphate [RHEA:28070]

Pathway: heme O biosynthesis (porphyrin-containing compound metabolism) in Myroides odoratus.
